Pyrimidine biosynthesis in Parageobacillus thermoglucosidasius NCIMB 11955

Genome GCF_001700985.1 (Bacilli); 9 of 10 orthologous groups present.

- PyrB, Asparta (COG0540; Hte carbamoyltransferase, catalytic subunit): BCV53_RS08730 (WP_003251872.1, 307 aa)
- AllB, Dihydroorotase (COG0044; EC 3.5.2.3): BCV53_RS08735 (WP_042383332.1, 427 aa), BCV53_RS10085 (WP_013877159.1, 472 aa)
  (S)-dihydroorotate + H2O = N-carbamoyl-L-aspartate + H(+)
- PyrD, Dihydroorotate dehydrogenase (COG0167; EC 1.3.5.2): BCV53_RS08755 (WP_003251864.1, 313 aa), BCV53_RS10080 (WP_013877160.1, 427 aa), BCV53_RS10605 (WP_042385121.1, 422 aa)
  (S)-dihydroorotate + a quinone = orotate + a quinol
- PyrE, Orotate phosphoribosyltransferase (COG0461; EC 2.4.2.10): BCV53_RS08765 (WP_003251861.1, 207 aa)
  orotidine 5'-phosphate + diphosphate = orotate + 5-phospho-alpha-D-ribose 1-diphosphate
- PyrF, Orotidine-5'-phosphate decarboxylase (COG0284; EC 4.1.1.23): BCV53_RS08760 (WP_042383330.1, 239 aa)
  orotidine 5'-phosphate + H(+) = UMP + CO2
- Adk, Adenylate kinase (COG0563; EC 2.7.4.3): BCV53_RS02310 (WP_042385673.1, 216 aa)
  AMP + ATP = 2 ADP
- PyrH, Uridylate kinase (COG0528; EC 2.7.4.22): BCV53_RS09250 (WP_003251694.1, 240 aa)
  UMP + ATP = UDP + ADP
- Ndk, Nucleoside diphosphate kinase (COG0105; EC 2.7.4.6): BCV53_RS15635 (WP_003249570.1, 148 aa)
  (1) a ribonucleoside 5'-diphosphate + ATP = a ribonucleoside 5'-triphosphate + ADP. (2) a 2'-deoxyribonucleoside 5'-diphosphate + ATP = a 2'-deoxyribonucleoside 5'-triphosphate + ADP
- PyrG, CTP synthase (UTP-ammonia lyase) (COG0504; EC 6.3.4.2): BCV53_RS03635 (WP_003253718.1, 531 aa)
  UTP + L-glutamine + ATP + H2O = CTP + L-glutamate + ADP + phosphate + 2 H(+)
Not found in this genome: PyrC (COG0418)
